A KEGG organism pathway
Organism: Conger conger (European conger) (Eukaryotes > Animals > Fishes > other Teleostei)
The steps and any description are KEGG's general ones. This genome's genes are matched to them by orthology.

## Interactions and regulation (reference wiring, genes placed by orthology)
* Key: -> activation, -| inhibition, => induced expression, =| repressed expression, --- binding, -+- dissociation, ..> indirect effect, -/- lost interaction, ... state change.
* casp3a group (casp3a, 133134623 [CASP3], 133135203 [CASP3], 133135204 [CASP3]) -> xkr9
* casp3a group -| atp11c/133132657 [ATP11]
* xkr9 --- bsg/133128356 [BSG]
* xkr9 ... Phosphatidylserine
* Phosphatidylserine --- gas6; pros1; adgrb1a/133137192 [ADGRB1]; stab1/stab2
* gas6 --- mertka; 133108465 [AXL]/133133225 [AXL]; tyro3
* mertka -> 133115408 [ERK]/133121475 [ERK] (indirect effect)
* 133115408 [ERK]/133121475 [ERK] => ptgs2b/ptgs2a; atp2a1l group (atp2a1l, atp2a3, atp2a2b, 133114573 [ATP2A], si:dkey-28b4.8, 133141050 [ATP2A]) (indirect effect)
* ptgs2b/ptgs2a -> Prostaglandin E2 (indirect effect)
* Prostaglandin E2 -> 133129371 [PTGER2]/133125989 [PTGER4]/133141179 [PTGER4]
* 133129371 [PTGER2]/133125989 [PTGER4]/133141179 [PTGER4] -> creb1b/133116591 [CREB1] (indirect effect)
* atp2a1l group -| camk2g1 group (camk2g1, camk2g2, camk2d1, camk2b1, camk2b2, 133124814 [CAMK2], 133133959 [CAMK2]) (indirect effect)
* camk2g1 group phosphorylates mapk11 group (mapk11, mapk13, 133109532 [P38], 133118913 [P38], zgc:171775, 133139215 [P38])
* mapk11 group phosphorylates mapkapk2a/133139223 [MAPKAPK2]
* mapkapk2a/133139223 [MAPKAPK2] ... alox5a (phosphorylation)
* 133108465 [AXL]/133133225 [AXL] --- elmo1
* elmo1 --- dock1
* dock1 -> 133117566 [RAC1]
* 133117566 [RAC1] -> abca7 group (abca7, abca1a, 133135097 [ABCA1], 133135295 [ABCA1])
* tyro3 --- elmo1
* pros1 --- mertka; tyro3
* adgrb1a/133137192 [ADGRB1] --- elmo1
* stab1/stab2 --- gulp1b/133139641 [GULP1]
* gulp1b/133139641 [GULP1] -> 133117566 [RAC1]
* atp11c/133132657 [ATP11] --- cdc50c group (cdc50c, tmem30b, 133107980 [TMEM30], 133128581 [TMEM30])
* atp11c/133132657 [ATP11] ... Phosphatidylserine
* ATP --- p2ry12/133107478 [P2RY2]
* UTP --- p2ry12/133107478 [P2RY2]
* Sphingosine 1-phosphate --- s1pr1
* s1pr1 -> nfatc1 group (nfatc1, nfatc3a, nfatc4, 133110367 [NFATC2], 133130919 [NFATC3])
* nfatc1 group => hif1al group (hif1al, hif1aa, arnt, 133129177 [HIF1A])
* hif1al group => epoa
* epoa --- 133114854 [EPOR]/133122904 [EPOR]
* 133114854 [EPOR]/133122904 [EPOR] -> 133141398 [JAK2]
* 133141398 [JAK2] phosphorylates 133115408 [ERK]/133121475 [ERK]
* 133115408 [ERK]/133121475 [ERK] -> cebpb/133110049 [CEBPB]
* cebpb/133110049 [CEBPB] => pparg
* pparg => mertka; gas6; cd36
* thbs1b/133123922 [THBS1] --- cd36
* cd36 -> map2k1/map2k2a (indirect effect)
* map2k1/map2k2a phosphorylates 133115408 [ERK]/133121475 [ERK]
* ano6 group (ano6, ano3, ano7, ano11, 133135059 [ANO6], 133130869 [ANO9]) ... Phosphatidylserine
* 133128446 [CALR] --- 133109612 [LRP1]; c1qa/c1qb/c1qc
* c1qa/c1qb/c1qc --- 133109612 [LRP1]; scarf1
* 133109612 [LRP1] --- gulp1b/133139641 [GULP1]
* scarf1 --- gulp1b/133139641 [GULP1]
* pecam1b --- pecam1b
* pecam1b -> ptpn6
* itgav/133116478 [ITGAV] --- itgb5/133114517 [ITGB3]/133122394 [ITGB3]
* itgb5/133114517 [ITGB3]/133122394 [ITGB3] --- 133109570 [PTK2]/133136965 [PTK2]
* 133109570 [PTK2]/133136965 [PTK2] phosphorylates bcar1
* adam17b group (adam17b, adam9b, adam9a, 133129777 [ADAM17], 133110979 [ADAM10], si:ch1073-396h14.1, 133130444 [ADAM10]) -| mertka
* rab5ab group (rab5ab, rab5aa, rab5b, rab5c, 133109891 [RAB5B]) --- tgfbrap1 group (tgfbrap1, vps8, vps11, vps16, vps33a, si:ch211-266g18.9, 133127204 [VPS8])
* S-Adenosyl-L-methionine -> dnmt3ab
* dnmt3ab -| dusp7 group (dusp7, dusp8a, dusp5, dusp2, dusp4, 133118554 [DUSP2S], 133131233 [DUSP2S]) (indirect effect)
* dusp7 group -| 133115408 [ERK]/133121475 [ERK]
* NAD+ -> sirt1
* sirt1 -> pbx1b/133128775 [PBX1]
* pbx1b/133128775 [PBX1] => il10/133139528 [IL10]
* slc66a1/133107858 [PQLC2] ... L-Arginine
* vps11 group (vps11, vps16, vps33a, vps39, vps41) --- rab7b group (rab7b, 133109872 [RAB7A], 133138192 [RAB7A], zgc:100918)
* lipf -> nr1h3; ppardb/pparg/133109523 [NR1C2]
* nr1h3 => abca7 group
* pla2g15 -> ppardb/pparg/133109523 [NR1C2]

## Genes
* uqcrfs1 (133130797): ubiquinol-cytochrome c reductase iron-sulfur subunit [K00411; EC 7.1.1.8]
* alox5a (133118023): arachidonate 5-lipoxygenase [K00461; EC 1.13.11.34]
* lipf (133117942): lysosomal acid lipase/cholesteryl ester hydrolase [K01052; EC 3.1.1.13]
* arg2 (133112088): arginase [K01476; EC 3.5.3.1]
* arg1 (133122522): arginase [K01476; EC 3.5.3.1]
* 133128199: ornithine decarboxylase [K01581; EC 4.1.1.17]
* 133129319: ornithine decarboxylase [K01581; EC 4.1.1.17]
* 133129333: ornithine decarboxylase [K01581; EC 4.1.1.17]
* 133129341: ornithine decarboxylase [K01581; EC 4.1.1.17]
* 133129348: ornithine decarboxylase [K01581; EC 4.1.1.17]
* 133129419: ornithine decarboxylase [K01581; EC 4.1.1.17]
* 133129426: ornithine decarboxylase [K01581; EC 4.1.1.17]
* 133129470: ornithine decarboxylase [K01581; EC 4.1.1.17]
* 133129481: ornithine decarboxylase [K01581; EC 4.1.1.17]
* 133129488: ornithine decarboxylase [K01581; EC 4.1.1.17]
* 133129494: ornithine decarboxylase [K01581; EC 4.1.1.17]
* 133129502: ornithine decarboxylase [K01581; EC 4.1.1.17]
* 133129518: ornithine decarboxylase [K01581; EC 4.1.1.17]
* 133129528: ornithine decarboxylase [K01581; EC 4.1.1.17]
* 133129537: ornithine decarboxylase [K01581; EC 4.1.1.17]
* 133129545: ornithine decarboxylase [K01581; EC 4.1.1.17]
* 133129553: ornithine decarboxylase [K01581; EC 4.1.1.17]
* 133129647: ornithine decarboxylase [K01581; EC 4.1.1.17]
* 133130580: ornithine decarboxylase [K01581; EC 4.1.1.17]
* 133139871: ornithine decarboxylase [K01581; EC 4.1.1.17]
* 133139948: ornithine decarboxylase [K01581; EC 4.1.1.17]
* 133140037: ornithine decarboxylase [K01581; EC 4.1.1.17]
* 133140173: ornithine decarboxylase [K01581; EC 4.1.1.17]
* 133140234: ornithine decarboxylase [K01581; EC 4.1.1.17]
* 133140281: ornithine decarboxylase [K01581; EC 4.1.1.17]
* 133140407: ornithine decarboxylase [K01581; EC 4.1.1.17]
* 133140478: ornithine decarboxylase [K01581; EC 4.1.1.17]
* 133140560: ornithine decarboxylase [K01581; EC 4.1.1.17]
* 133141233: ornithine decarboxylase [K01581; EC 4.1.1.17]
* casp3a (133130338): caspase-3a isoform X1 [K02187; EC 3.4.22.56]
* 133134623: caspase-3-like [K02187; EC 3.4.22.56]
* 133135203: caspase-3-like isoform X1 [K02187; EC 3.4.22.56]
* 133135204: caspase-3-like [K02187; EC 3.4.22.56]
* pros1 (133117068): protein S [K03908]
* c1qa (133133655): complement C1q subcomponent subunit A [K03986]
* c1qb (133132464): complement C1q subcomponent subunit B [K03987]
* c1qc (133132720): complement C1q subcomponent subunit C [K03988]
* 133129371: prostaglandin E2 receptor EP2 subtype-like [K04259]
* 133125989: prostaglandin E2 receptor EP4 subtype-like [K04261]
* 133141179: prostaglandin E2 receptor EP4 subtype-like isoform X1 [K04261]
* 133107478: P2Y purinoceptor 2 [K04269]
* s1pr1 (133126918): sphingosine 1-phosphate receptor 1 [K04288]
* p2ry12 (133108435): P2Y purinoceptor 12 [K04298]
* map2k1 (133111472): (RefSeq) dual specificity mitogen-activated protein kinase kinase 1 [K04368; EC 2.7.12.2]
* map2k2a (133127114): (RefSeq) dual specificity mitogen-activated protein kinase kinase 2a [K04369; EC 2.7.12.2]
* 133115408: mitogen-activated protein kinase 1 [K04371; EC 2.7.11.24]
* 133121475: mitogen-activated protein kinase 1-like [K04371; EC 2.7.11.24]
* 133117566: ras-related C3 botulinum toxin substrate 1 [K04392]
* casp7 (133121786): caspase-7 [K04397; EC 3.4.22.60]
* 133135205: caspase-3-like [K04397; EC 3.4.22.60]
* 133109532: mitogen-activated protein kinase 14A-like [K04441; EC 2.7.11.24]
* mapk11 (133118912): (RefSeq) mitogen-activated protein kinase 11 [K04441; EC 2.7.11.24]
* 133118913: mitogen-activated protein kinase 12-like isoform X1 [K04441; EC 2.7.11.24]
* mapk13 (133138355): (RefSeq) mitogen-activated protein kinase 13 [K04441; EC 2.7.11.24]
* zgc:171775 (133138433): (RefSeq) STKc_p38 domain-containing protein [K04441; EC 2.7.11.24]
* 133139215: mitogen-activated protein kinase 14A isoform X1 [K04441; EC 2.7.11.24]
* mapkapk2a (133109366): (RefSeq) MAP kinase-activated protein kinase 2 isoform X1 [K04443; EC 2.7.11.1]
* 133139223: MAP kinase-activated protein kinase 2 [K04443; EC 2.7.11.1]
* nfatc1 (133120060): nuclear factor of activated T-cells, cytoplasmic 1 [K04446]
* 133141398: tyrosine-protein kinase JAK2-like [K04447; EC 2.7.10.2]
* dusp7 (133110195): dual specificity protein phosphatase [K04459; EC 3.1.3.16, 3.1.3.48]
* dusp8a (133111768): dual specificity protein phosphatase [K04459; EC 3.1.3.16, 3.1.3.48]
* 133118554: dual specificity protein phosphatase [K04459; EC 3.1.3.16, 3.1.3.48]
* dusp5 (133121749): dual specificity protein phosphatase [K04459; EC 3.1.3.16, 3.1.3.48]
* 133131233: dual specificity protein phosphatase [K04459; EC 3.1.3.16, 3.1.3.48]
* dusp2 (133140794): dual specificity protein phosphatase [K04459; EC 3.1.3.16, 3.1.3.48]
* dusp4 (133141998): dual specificity protein phosphatase [K04459; EC 3.1.3.16, 3.1.3.48]
* 133109523: peroxisome proliferator-activated receptor delta [K04504]
* ppardb (133138518): peroxisome proliferator-activated receptor delta [K04504]
* camk2g1 (133117599): (RefSeq) calcium/calmodulin-dependent protein kinase (CaM kinase) II gamma 1 isoform X1 [K04515; EC 2.7.11.17]
* camk2g2 (133118034): (RefSeq) calcium/calmodulin-dependent protein kinase type II subunit gamma isoform X1 [K04515; EC 2.7.11.17]
* 133124814: calcium/calmodulin-dependent protein kinase type II subunit alpha-like isoform X1 [K04515; EC 2.7.11.17]
* 133133959: calcium/calmodulin-dependent protein kinase type II subunit alpha isoform X1 [K04515; EC 2.7.11.17]
* camk2d1 (133134978): (RefSeq) calcium/calmodulin-dependent protein kinase type II delta 1 chain isoform X1 [K04515; EC 2.7.11.17]
* camk2b1 (133140241): (RefSeq) calcium/calmodulin-dependent protein kinase (CaM kinase) II beta 1 isoform X1 [K04515; EC 2.7.11.17]
* camk2b2 (133142122): calcium/calmodulin-dependent protein kinase type II delta chain isoform X1 [K04515; EC 2.7.11.17]
* 133109612: low-density lipoprotein receptor-related protein 1 (alpha-2-macroglobulin receptor) [K04550]
* 133137192: adhesion G protein-coupled receptor B1 [K04596]
* adgrb1a (133141334): adhesion G protein-coupled receptor B1 [K04596]
* sphk2 (133109727): sphingosine kinase [K04718; EC 2.7.1.91]
* 133122079: sphingosine kinase [K04718; EC 2.7.1.91]
* 133114854: erythropoietin receptor-like isoform X1 [K05079]
* 133122904: erythropoietin receptor-like [K05079]
* 133108465: tyrosine-protein kinase receptor UFO-like [K05115; EC 2.7.10.1]
* 133133225: tyrosine-protein kinase receptor UFO [K05115; EC 2.7.10.1]
* tyro3 (133122103): (RefSeq) tyrosine-protein kinase receptor TYRO3 [K05116; EC 2.7.10.1]
* mertka (133118051): (RefSeq) tyrosine-protein kinase Mer [K05117; EC 2.7.10.1]
* epoa (133124308): erythropoietin [K05437]
* il10 (133109370): interleukin 10 [K05443]
* 133139528: interleukin 10 [K05443]
* gas6 (133117069): growth arrest-specific 6 [K05464]
* abca7 (133127732): ATP-binding cassette, subfamily A (ABC1), member 1 [K05641]
* abca1a (133130300): ATP-binding cassette, subfamily A (ABC1), member 1 [K05641]
* 133135097: ATP-binding cassette, subfamily A (ABC1), member 1 [K05641]
* 133135295: ATP-binding cassette, subfamily A (ABC1), member 1 [K05641]
* ptpn6 (133124729): tyrosine-protein phosphatase non-receptor type 6 [K05697; EC 3.1.3.48]
* 133109570: focal adhesion kinase 1-like isoform X1 [K05725; EC 2.7.10.2]
* 133136965: focal adhesion kinase 1 isoform X1 [K05725; EC 2.7.10.2]
* bcar1 (133130873): breast cancer anti-estrogen resistance 1 [K05726]
* 133114573: P-type Ca2+ transporter type 2A [K05853; EC 7.2.2.10]
* atp2a1l (133121538): P-type Ca2+ transporter type 2A [K05853; EC 7.2.2.10]
* si:dkey-28b4.8 (133130172): P-type Ca2+ transporter type 2A [K05853; EC 7.2.2.10]
* atp2a3 (133133778): P-type Ca2+ transporter type 2A [K05853; EC 7.2.2.10]
* 133141050: P-type Ca2+ transporter type 2A [K05853; EC 7.2.2.10]
* atp2a2b (133141420): P-type Ca2+ transporter type 2A [K05853; EC 7.2.2.10]
* 133116591: cyclic AMP-responsive element-binding protein 1 [K05870]
* creb1b (133123856): cyclic AMP-responsive element-binding protein 1 [K05870]
* adam17b (133129198): disintegrin and metalloproteinase domain-containing protein 17 [K06059; EC 3.4.24.86]
* 133129777: disintegrin and metalloproteinase domain-containing protein 17 [K06059; EC 3.4.24.86]
* pla2g15 (133111825): lysophospholipase III [K06129; EC 3.1.1.5]
* cd36 (133119325): CD36 antigen [K06259]
* pecam1b (133121647): platelet/endothelial cell adhesion molecule [K06471]
* 133116478: integrin alpha V [K06487]
* itgav (133123387): integrin alpha-V [K06487]
* 133114517: integrin beta 3 [K06493]
* 133122394: integrin beta 3 [K06493]
* bsg (133127320): basigin [K06535]
* 133128356: basigin [K06535]
* itgb5 (133125238): integrin beta-5 isoform X1 [K06588]
* 133110979: disintegrin and metalloproteinase domain-containing protein 10 [K06704; EC 3.4.24.81]
* si:ch1073-396h14.1 (133125961): disintegrin and metalloproteinase domain-containing protein 10 [K06704; EC 3.4.24.81]
* 133130444: disintegrin and metalloproteinase domain-containing protein 10 [K06704; EC 3.4.24.81]
* adam9b (133122825): disintegrin and metalloproteinase domain-containing protein 9 [K06834; EC 3.4.24.-]
* adam9a (133140181): disintegrin and metalloproteinase domain-containing protein 9 [K06834; EC 3.4.24.-]
* 133110417: tyrosine-protein phosphatase non-receptor type 11 [K07293; EC 3.1.3.48]
* ptpn11b (133138522): tyrosine-protein phosphatase non-receptor type 11 [K07293; EC 3.1.3.48]
* ptpn11a (133141778): tyrosine-protein phosphatase non-receptor type 11 [K07293; EC 3.1.3.48]
* slc2a1b (133109655): MFS transporter, SP family, solute carrier family 2 (facilitated glucose transporter), member 1 [K07299]
* 133139591: MFS transporter, SP family, solute carrier family 2 (facilitated glucose transporter), member 1 [K07299]
* slc2a1c (133140959): MFS transporter, SP family, solute carrier family 2 (facilitated glucose transporter), member 1 [K07299]
* rab5ab (133130993): Ras-related protein Rab-5A [K07887]
* rab5aa (133136855): Ras-related protein Rab-5A [K07887]
* 133109891: Ras-related protein Rab-5B [K07888]
* rab5b (133123737): Ras-related protein Rab-5B [K07888]
* rab5c (133122482): Ras-related protein Rab-5C [K07889]
* 133109872: Ras-related protein Rab-7A [K07897; EC 3.6.5.2]
* 133138192: Ras-related protein Rab-7A [K07897; EC 3.6.5.2]
* rab7b (133140386): Ras-related protein Rab-7A [K07897; EC 3.6.5.2]
* zgc:100918 (133142114): Ras-related protein Rab-7A [K07897; EC 3.6.5.2]
* 133116470: Ras-related protein Rab-17 [K07909]
* 133128446: calreticulin-like [K08057]
* hif1al (133107669): hypoxia-inducible factor 1 alpha [K08268]
* hif1aa (133128247): hypoxia-inducible factor 1 alpha [K08268]
* 133129177: hypoxia-inducible factor 1 alpha [K08268]
* pparg (133109533): peroxisome proliferator-activated receptor gamma [K08530]
* nr1h3 (133130325): liver X receptor alpha [K08536]
* 133111176: carnitine O-palmitoyltransferase 1, liver isoform [K08765; EC 2.3.1.21]
* cpt1a2b (133114275): carnitine O-palmitoyltransferase 1, liver isoform [K08765; EC 2.3.1.21]
* cpt1b (133118961): carnitine O-palmitoyltransferase 1, liver isoform [K08765; EC 2.3.1.21]
* 133122581: carnitine O-palmitoyltransferase 1, liver isoform [K08765; EC 2.3.1.21]
* arnt (133126820): aryl hydrocarbon receptor nuclear translocator [K09097]
* pbx1b (133127366): pre-B-cell leukemia transcription factor 1 [K09355]
* 133128775: pre-B-cell leukemia transcription factor 1 [K09355]
* 133110049: CCAAT/enhancer binding protein (C/EBP), beta [K10048]
* cebpb (133138879): CCAAT/enhancer binding protein (C/EBP), beta [K10048]
* ch25hl2 (133105451): cholesterol 25-hydroxylase [K10223; EC 1.14.99.38]
* ch25hl1.2 (133111909): cholesterol 25-hydroxylase [K10223; EC 1.14.99.38]
* ch25h (133122446): cholesterol 25-hydroxylase [K10223; EC 1.14.99.38]
* ch25hl1.1 (133123526): cholesterol 25-hydroxylase [K10223; EC 1.14.99.38]
* 133139961: cholesterol 25-hydroxylase [K10223; EC 1.14.99.38]
* 133141142: cholesterol 25-hydroxylase [K10223; EC 1.14.99.38]
* 133141156: cholesterol 25-hydroxylase [K10223; EC 1.14.99.38]
* sirt1 (133118107): NAD-dependent protein deacetylase sirtuin-1 [K11411; EC 2.3.1.286]
* ptgs2b (133126202): prostaglandin-endoperoxide synthase 2 [K11987; EC 1.14.99.1]
* ptgs2a (133128293): prostaglandin-endoperoxide synthase 2 [K11987; EC 1.14.99.1]
* elmo1 (133137010): engulfment and cell motility protein 1 [K12366]
* sgk2b (133125056): (RefSeq) serine/threonine-protein kinase Sgk2b isoform X1 [K13302; EC 2.7.11.1]
* sgk1 (133128154): (RefSeq) LOW QUALITY PROTEIN: serine/threonine-protein kinase Sgk1 [K13302; EC 2.7.11.1]
* si:ch211-195b13.1 (133137496): (RefSeq) STKc_SGK domain-containing protein [K13302; EC 2.7.11.1]
* dock1 (133115417): dedicator of cytokinesis protein 1 [K13708]
* pla2g6 (133121618): calcium-independent phospholipase A2 [K16343; EC 3.1.1.4]
* 133123922: thrombospondin 1 [K16857]
* thbs1b (133128669): thrombospondin-1 [K16857]
* 133110367: nuclear factor of activated T-cells, cytoplasmic 2-like isoform X1 [K17332]
* nfatc3a (133111146): nuclear factor of activated T-cells, cytoplasmic 3 [K17333]
* 133130919: nuclear factor of activated T-cells, cytoplasmic 3 [K17333]
* nfatc4 (133137262): nuclear factor of activated T-cells, cytoplasmic 4 [K17334]
* dnmt3ab (133127879): DNA (cytosine-5)-methyltransferase 3A isoform X1 [K17398; EC 2.1.1.37]
* stab2 (133118808): stabilin-2 [K19013]
* stab1 (133109557): stabilin-1 [K19020]
* ano3 (133131044): anoctamin-3 [K19498]
* ano6 (133118921): anoctamin-6 [K19500]
* 133135059: anoctamin-6 [K19500]
* ano7 (133108076): anoctamin-7 [K19501]
* ano11 (133138973): anoctamin-7 [K19501]
* 133130869: anoctamin-9 [K19503]
* si:ch211-266g18.9 (133123427): vacuolar protein sorting-associated protein 3 [K20177]
* tgfbrap1 (133124075): vacuolar protein sorting-associated protein 3 [K20177]
* vps8 (133124144): vacuolar protein sorting-associated protein 8 [K20178]
* 133127204: vacuolar protein sorting-associated protein 8 [K20178]
* vps11 (133132723): vacuolar protein sorting-associated protein 11 [K20179]
* vps16 (133116796): vacuolar protein sorting-associated protein 16 [K20180]
* vps33a (133140643): vacuolar protein sorting-associated protein 33A [K20182]
* vps39 (133133431): Vam6/Vps39-like protein vacuolar protein sorting-associated protein 39 [K20183]
* vps41 (133126431): vacuolar protein sorting-associated protein 41 [K20184]
* gulp1b (133116556): PTB domain-containing engulfment adapter protein 1 [K23285]
* 133139641: PTB domain-containing engulfment adapter protein 1 [K23285]
* 133107858: solute carrier family 66 (lysosomal lysine-arginine transporter), member 1 [K23678]
* slc66a1 (133138978): solute carrier family 66 (lysosomal lysine-arginine transporter), member 1 [K23678]
* scarf1 (133107592): scavenger receptor class F member 1 [K24318]
* xkr9 (133127254): XK-related protein 9 [K26814]
* atp11c (133123351): phospholipid-transporting ATPase IG isoform X1 [K26934; EC 7.6.2.1]
* 133132657: phospholipid-transporting ATPase 11C-like isoform X1 [K26934; EC 7.6.2.1]
* 133107980: cell cycle control protein 50 [K26935]
* cdc50c (133116592): cell cycle control protein 50 [K26935]
* 133128581: cell cycle control protein 50 [K26935]
* tmem30b (133130212): cell cycle control protein 50 [K26935]

The pathway described above: Efferocytosis - Conger conger (European conger)
KEGG pathway ccog04148
Class: Cellular Processes > Transport and catabolism
